One subsystem of EMBL GEMs Planktothrix tepida PCC 9214, a genome-scale metabolic model of Planktothrix tepida PCC 9214: 10 reactions and 11 genes.
The model file names no subsystems; reactions are grouped by the subsystem or pathway that their identifiers have in BiGG, VMH, KEGG or MetaCyc, so a group may be only a fragment of its pathway.

- ATP + Alpha-D-Ribose 5-phosphate <-> AMP + H+ + 5-Phospho-alpha-D-ribose 1-diphosphate in the cytosol. Phosphoribosylpyrophosphate synthetase (EC 2.7.6.1), encoded by WP_072720255.1.
- ATP + 5-Phospho-alpha-D-ribose 1-diphosphate -> Diphosphate + 1-(5-Phosphoribosyl)-ATP in the cytosol. ATP phosphoribosyltransferase (EC 2.4.2.17), encoded by WP_072719835.1.
- H2O + 1-(5-Phosphoribosyl)-ATP -> H+ + Diphosphate + 1-(5-Phosphoribosyl)-AMP in the cytosol. Phosphoribosyl-ATP pyrophosphatase (EC 3.6.1.31), encoded by WP_072720338.1.
- H2O + 1-(5-Phosphoribosyl)-AMP -> 1-(5-Phosphoribosyl)-5-[(5-phosphoribosylamino)methylideneamino]imidazole-4-carboxamide in the cytosol. Phosphoribosyl-AMP cyclohydrolase (EC 3.5.4.19), encoded by WP_072719933.1 or WP_072720338.1.
- 1-(5-Phosphoribosyl)-5-[(5-phosphoribosylamino)methylideneamino]imidazole-4-carboxamide <-> 5-[(5-phospho-1-deoxyribulos-1-ylamino)methylideneamino]-1-(5-phosphoribosyl)imidazole-4-carboxamide in the cytosol. 1-(5-phosphoribosyl)-5-[(5-phosphoribosylamino)methylideneamino)imidazole-4-carboxamide isomerase (EC 5.3.1.16), encoded by WP_072717950.1.
- L-Glutamine + 5-[(5-phospho-1-deoxyribulos-1-ylamino)methylideneamino]-1-(5-phosphoribosyl)imidazole-4-carboxamide -> 5-Amino-1-(5-Phospho-D-ribosyl)imidazole-4-carboxamide + D-erythro-1-(Imidazol-4-yl)glycerol 3-phosphate + L-Glutamate + H+ in the cytosol. Imidazole-glycerol-3-phosphate synthase (EC 4.1.3.-), encoded by WP_072717126.1 or WP_072717821.1.
- D-erythro-1-(Imidazol-4-yl)glycerol 3-phosphate -> H2O + 3-(Imidazol-4-yl)-2-oxopropyl phosphate in the cytosol. Imidazoleglycerol-phosphate dehydratase (EC 4.2.1.19), encoded by WP_072717667.1.
- L-Glutamate + 3-(Imidazol-4-yl)-2-oxopropyl phosphate -> 2-Oxoglutarate + L-Histidinol phosphate in the cytosol. Histidinol-phosphate transaminase (EC 2.6.1.9), encoded by WP_072719097.1.
- H2O + L-Histidinol phosphate -> L-Histidinol + Phosphate in the cytosol. Histidinol-phosphatase (EC 3.1.3.15), encoded by WP_072718621.1.
- H2O + L-Histidinol + 2 NAD+ -> 3 H+ + L-Histidine + 2 NADH in the cytosol. Histidinol dehydrogenase (EC 1.1.1.23), encoded by WP_072718732.1.

Genes: WP_072719835.1, WP_072718732.1, WP_072718621.1, WP_072719097.1, WP_072717126.1, WP_072717821.1, WP_072717667.1, WP_072719933.1, WP_072720338.1, WP_072717950.1, WP_072720255.1

Subsystem: Histidine metabolism